# Redox homeostasis > enzymatic reactive oxygen scavenging

Organism: Fragaria vesca
Source: MapMan bin assignment (PLAZA 5.0)

Redox homeostasis > enzymatic reactive oxygen scavenging > superoxide dismutase activities (7):
- FvH4_1g28280
- FvH4_3g30620
- FvH4_4g37110
- FvH4_5g01090
- FvH4_6g04231
- FvH4_7g25730
- FvH4_7g26501

Redox homeostasis > enzymatic reactive oxygen scavenging > catalase (1):
- FvH4_5g25260

Redox homeostasis > enzymatic reactive oxygen scavenging > glutathione peroxidase (7):
FvH4_5g02170, FvH4_5g02130, FvH4_5g02171, FvH4_2g41210, FvH4_5g02140, FvH4_2g23900, FvH4_6g25700

Identifier: 10.2
Parent bin: Redox homeostasis
Child terms with annotated genes: Redox homeostasis > enzymatic reactive oxygen scavenging > superoxide dismutase activities (7); Redox homeostasis > enzymatic reactive oxygen scavenging > catalase (1); Redox homeostasis > enzymatic reactive oxygen scavenging > glutathione peroxidase (7)
